EMBL GEMs Mycoplasma cricetuli ATCC 35279: Membrane Lipid Metabolism
Organism: Mycoplasma cricetuli ATCC 35279
16 reactions and 1 gene.
The model file names no subsystems; reactions are grouped by the subsystem or pathway that their identifiers have in BiGG, VMH, KEGG or MetaCyc, so a group may be only a fragment of its pathway.

- 3-Oxooctadecanoyl-CoA + CoA <=> Acetyl-CoA + Palmitoyl-CoA (n-C16:0CoA) in the cytosol. Acetyl-CoA acyltransferase (hexadecanoyl-CoA), (r), no gene assigned.
- 2 Acetyl-CoA <=> Acetoacetyl-CoA + CoA in the cytosol. Acetyl-CoA C-acetyltransferase (EC 2.3.1.9), no gene assigned.
- Acetyl-CoA + Tetradecanoyl-CoA (n-C14:0CoA) <=> 3-Oxohexadecanoyl-CoA + CoA in the cytosol. Acetyl-CoA C-acyltransferase (tetradecanoyl-CoA) (r) (EC 2.3.1.9), no gene assigned.
- 3-Oxohexadecanoyl-CoA + H+ + NADH <=> (S)-3-Hydroxyhexadecanoyl-CoA + NAD+ in the cytosol. 3-hydroxyacyl-CoA dehydrogenase (3-oxohexadecanoyl-CoA) (EC 1.1.1.35), no gene assigned.
- (S)-3-Hydroxyhexadecanoyl-CoA <=> H2O + Trans-Hexadec-2-enoyl-CoA in the cytosol. 3-hydroxyacyl-CoA dehydratase (3-hydroxyhexadecanoyl-CoA) (EC 4.2.1.74), no gene assigned.
- FAD + Palmitoyl-CoA (n-C16:0CoA) <=> FADH2 + Trans-Hexadec-2-enoyl-CoA in the cytosol. Acyl-CoA dehydrogenase (hexadecanoyl-CoA) (EC 1.3.99.3), no gene assigned.
- Hexadecenoyl-CoA (n-C16:1CoA) <=> Trans-Hexadec-2-enoyl-CoA in the cytosol. 3-cis-2-trans-enoyl-CoA isomerase (EC 5.3.3.8), no gene assigned.
- Acetyl-CoA + ATP + Bicarbonate => ADP + H+ + Malonyl-CoA + Phosphate in the cytosol. Acetyl-CoA carboxylase (EC 6.4.1.2), no gene assigned.
- Acyl carrier protein + Malonyl-CoA <=> CoA + Malonyl-[acyl-carrier protein] in the cytosol. Malonyl-CoA-ACP transacylase (EC 2.3.1.86), no gene assigned.
- Acetoacetyl-ACP + 14 H+ + 4 Malonyl-[acyl-carrier protein] + 10 NADPH => 4 Acyl carrier protein + 4 CO2 + Dodecanoyl-ACP (n-C12:0ACP) + 5 H2O + 10 NADP+ in the cytosol. Fatty acid biosynthesis (n-C12:0), no gene assigned.
- Acetyl-CoA + H+ + Malonyl-[acyl-carrier protein] => Acetoacetyl-ACP + CO2 + CoA in the cytosol. Beta-ketoacyl-ACP synthase (2) (EC 2.3.1.180), no gene assigned.
- Octadecenoyl-CoA (n-C18:1CoA) <=> Trans-Octadec-2-enoyl-CoA in the cytosol. 3-cis-2-trans-enoyl-CoA isomerase (EC 5.3.3.8), no gene assigned.
- (S)-3-Hydroxyoctadecanoyl-CoA <=> H2O + Trans-Octadec-2-enoyl-CoA in the cytosol. 3-hydroxyacyl-CoA dehydratase (3-hydroxyoctadecanoyl-CoA) (EC 4.2.1.134), no gene assigned.
- 3-Oxooctadecanoyl-CoA + H+ + NADH <=> (S)-3-Hydroxyoctadecanoyl-CoA + NAD+ in the cytosol. 3-hydroxyacyl-CoA dehydrogenase (3-oxooctadecanoyl-CoA), peroxisomal (EC 1.1.1.35), no gene assigned.
- H2O + 0.02 CDPdiacylglycerol (E coli) => CMP + 2 H+ + 0.02 Phosphatidate (E.coli) in the cytosol. CDP-Diacylglycerol pyrophostatase (Ecoli), no gene assigned.
- CTP + H+ + 0.02 Phosphatidate (E.coli) <=> Diphosphate + 0.02 CDPdiacylglycerol (E coli) in the cytosol. CDP-Diacylglycerol synthetase (Ecoli), encoded by WP_025755234.1.